Polypeptide chain elongation in Nonomuraea solani

Class: Protein biosynthesis. Proteins placed by automatic annotation (unreviewed entries).

Other members. Genes: efp (SAMN05444920_105292, A0A1H6DF06)
